L-tryptophan biosynthesis in Acetobacter aceti

Class: Amino-acid biosynthesis. Proteins placed by automatic annotation (unreviewed entries).

Sub-pathway: L-tryptophan from chorismate
Step 1 of 5: anthranilate synthase (EC 4.1.3.27). Genes: trpE (A0U92_05015, A0A1U9KEU0)
  chorismate + L-glutamine = anthranilate + pyruvate + L-glutamate + H(+) [RHEA:21732]
Step 2 of 5: anthranilate phosphoribosyltransferase (EC 2.4.2.18). Genes: trpD (A0U92_07000, A0A1U9KKJ8)
  N-(5-phospho-beta-D-ribosyl)anthranilate + diphosphate = 5-phospho-alpha-D-ribose 1-diphosphate + anthranilate [RHEA:11768]
Step 3 of 5: phosphoribosylanthranilate isomerase (EC 5.3.1.24). Genes: trpF (A0U92_15900, A0A1U9KJL9)
  N-(5-phospho-beta-D-ribosyl)anthranilate = 1-(2-carboxyphenylamino)-1-deoxy-D-ribulose 5-phosphate [RHEA:21540]
Step 4 of 5: indole-3-glycerol-phosphate synthase (EC 4.1.1.48). Genes: trpC (A0U92_07005, A0A1U9KKK1)
  1-(2-carboxyphenylamino)-1-deoxy-D-ribulose 5-phosphate + H(+) = (1S,2R)-1-C-(indol-3-yl)glycerol 3-phosphate + CO2 + H2O [RHEA:23476]
Step 5 of 5: tryptophan synthase (EC 4.2.1.20). Genes: trpB (A0U92_01010, A0A1U9KCP0), trpA (A0U92_01005, A0A1U9KCT4)
  (1S,2R)-1-C-(indol-3-yl)glycerol 3-phosphate + L-serine = D-glyceraldehyde 3-phosphate + L-tryptophan + H2O [RHEA:10532]
